Murein Recycling in Halomonas daqiaonensis CGMCC 1 9150
Subsystem of EMBL GEMs Halomonas daqiaonensis CGMCC 1 9150, a genome-scale metabolic model of Halomonas daqiaonensis CGMCC 1 9150. It holds 28 reactions and 19 genes.
The model file names no subsystems; reactions are grouped by the subsystem or pathway that their identifiers have in BiGG, VMH, KEGG or MetaCyc, so a group may be only a fragment of its pathway.

- D-Alanyl-D-alanine + H2O => 2 D-Alanine in the cytosol. D-alanine-D-alanine dipeptidase (EC 3.4.13.22), encoded by WP_089710325.1.
- L-alanine-L-glutamate + H2O => L-Alanine + L-Glutamate in the cytosol. L-alanyl-gamma-L-glutamate peptidase (EC 3.4.13.18), encoded by WP_089713516.1.
- H2O + Two disacharide linked murein units, pentapeptide crosslinked tetrapeptide (A2pm->D-ala) (middle of chain) => Two linked disacharide pentapeptide and tetrapeptide murein units (uncrosslinked, middle of chain) in the periplasm. Murein D,D-endopeptidase (murein5px4p) (periplasm), encoded by WP_089713554.1.
- H2O + Three disacharide linked murein units (tetrapeptide crosslinked tetrapeptide (A2pm->D-ala) & tetrapeptide corsslinked tetrapeptide (A2pm->D-ala)) (middle of chain) => Three disacharide linked murein units (tetrapeptide crosslinked tetrapeptide (A2pm->D-ala), one uncrosslinked tetrapaptide) (middle of chain) in the periplasm. Murein D,D-endopeptidase (murein4px4px4p) (periplasm), encoded by WP_089713554.1.
- Three disacharide linked murein units (tetrapeptide crosslinked tetrapeptide (A2pm->D-ala), one uncrosslinked tetrapaptide) (middle of chain) => N-Acetyl-D-glucosamine(anhydrous)N-Acetylmuramyl-tetrapeptide + Two disacharide linked murein units, tetrapeptide corsslinked tetrapeptide (A2pm->D-ala) (middle of chain) in the periplasm. Murein lytic transglycosylase (murein4px4p4p) (periplasm), encoded by WP_089709585.1 or WP_089710715.1 or WP_089711236.1 or WP_089712076.1 or WP_089714896.1.
- N-Acetyl-D-glucosamine(anhydrous)N-Acetylmuramyl-tetrapeptide + H2O => L-alanine-D-glutamate-meso-2,6-diaminoheptanedioate-D-alanine + N-Acetyl-D-glucosamine(anhydrous)N-Acetylmuramic acid in the periplasm. N-Acetyl-D-glucosamine(anhydrous)N-Acetylmuramyl-tetrapeptide amidase (periplasm), encoded by WP_089714848.1.
- N-Acetyl-D-glucosamine(anhydrous)N-Acetylmuramic acid [periplasm] + H+ [periplasm] => N-Acetyl-D-glucosamine(anhydrous)N-Acetylmuramic acid [cytosol] + H+ [cytosol]. GlcNAc-anhMurNAc transport in via proton symport (periplasm), encoded by WP_089710707.1.
- N-Acetyl-D-glucosamine(anhydrous)N-Acetylmuramic acid + H2O => N-Acetyl-D-glucosamine + 1,6-anhydrous-N-Acetylmuramate in the cytosol. N-Acetyl-D-glucosamine(anhydrous)N-Acetylmuramyl beta -1,4-N-acetylglucosaminidase, encoded by WP_089709833.1.
- N-Acetyl-D-glucosamine + ATP => N-Acetyl-D-glucosamine 6-phosphate + ADP + H+ in the cytosol. N-acetylglucosamine kinase (EC 2.7.1.59), no gene assigned.
- 1,6-anhydrous-N-Acetylmuramate + ATP + H2O => N-acetylmuramate 6-phosphate + ADP + H+ in the cytosol. 1,6-anhydrous-N-Acetylmuramate kinase, encoded by WP_089715288.1.
- N-Acetyl-D-glucosamine(anhydrous)N-Acetylmuramyl-tetrapeptide [periplasm] + H+ [periplasm] => N-Acetyl-D-glucosamine(anhydrous)N-Acetylmuramyl-tetrapeptide [cytosol] + H+ [cytosol]. GlcNAc-anhMurNAc tetrapeptide transport in via proton symport (periplasm), encoded by WP_089710707.1.
- N-Acetyl-D-glucosamine(anhydrous)N-Acetylmuramyl-tetrapeptide + H2O => L-alanine-D-glutamate-meso-2,6-diaminoheptanedioate-D-alanine + N-Acetyl-D-glucosamine(anhydrous)N-Acetylmuramic acid in the cytosol. N-Acetyl-D-glucosamine(anhydrous)N-Acetylmuramyl-tetrapeptide amidase, encoded by WP_089712114.1.
- L-alanine-D-glutamate-meso-2,6-diaminoheptanedioate-D-alanine + ATP + UDP-N-acetylmuramate => ADP + H+ + Phosphate + UDP-N-acetylmuramoyl-L-alanyl-D-gamma-glutamyl-meso-2,6-diaminopimelate-D-alanine in the cytosol. UDP-N-acetylmuramate:L-alanyl-gamma-D-glutamyl-meso-diaminopimelate-D-alanine ligase, encoded by WP_089711270.1.
- H2O + UDP-N-acetylmuramoyl-L-alanyl-D-gamma-glutamyl-meso-2,6-diaminopimelate-D-alanine => D-Alanine + UDP-N-acetylmuramoyl-L-alanyl-D-gamma-glutamyl-meso-2,6-diaminopimelate in the cytosol. UDP-N-acetylmuramoyl-L-alanyl-D-gamma-glutamyl-meso-2,6-diaminopimelate-D-alanine L,D-carboxypeptidase, no gene assigned.
- N-Acetyl-D-glucosamine(anhydrous)N-Acetylmuramyl-tetrapeptide + H2O => N-Acetyl-D-glucosamine + 1,6-anhydrous-N-Acetylmuramyl-tetrapeptide in the cytosol. N-Acetyl-D-glucosamine(anhydrous)N-Acetylmuramyl-tetrapeptide beta -1,4-N-acetylglucosaminidase, encoded by WP_089709833.1.
- 1,6-anhydrous-N-Acetylmuramyl-tetrapeptide + H2O => L-alanine-D-glutamate-meso-2,6-diaminoheptanedioate-D-alanine + 1,6-anhydrous-N-Acetylmuramate in the cytosol. Anhydrous-N-Acetylmuramyl-tetrapeptide amidase, encoded by WP_089712114.1.
- H2O + Two disacharide linked murein units, tetrapeptide corsslinked tetrapeptide (A2pm->D-ala) (middle of chain) => Two linked disacharide tetrapeptide murein units (uncrosslinked, middle of chain) in the periplasm. Murein D,D-endopeptidase (murein4px4p) (periplasm), encoded by WP_089713554.1.
- Two linked disacharide tetrapeptide murein units (uncrosslinked, middle of chain) => 2 N-Acetyl-D-glucosamine(anhydrous)N-Acetylmuramyl-tetrapeptide in the periplasm. Murein lytic transglycosylase (murein4p4p) (periplasm), encoded by WP_089709585.1 or WP_089710715.1 or WP_089711236.1 or WP_089712076.1 or WP_089714896.1.
- H2O + Two disacharide linked murein units, tripeptide crosslinked tripeptide (A2pm->A2pm) (middle of chain) => Two linked disacharide tripeptide murein units (uncrosslinked, middle of chain) in the periplasm. Murein L,D-endopeptidase (murein3px3p) (periplasm), encoded by WP_089710606.1 or WP_089711425.1 or WP_089712635.1 or WP_089712884.1 or WP_089715355.1.
- Two linked disacharide tripeptide murein units (uncrosslinked, middle of chain) => 2 N-Acetyl-D-glucosamine(anhydrous)N-Acetylmuramyl-tripeptide in the periplasm. Murein lytic transglycosylase (murein3p3p) (periplasm), encoded by WP_089709585.1 or WP_089710715.1 or WP_089711236.1 or WP_089712076.1 or WP_089714896.1.
- N-Acetyl-D-glucosamine(anhydrous)N-Acetylmuramyl-tripeptide + H2O => L-alanine-D-glutamate-meso-2,6-diaminoheptanedioate + N-Acetyl-D-glucosamine(anhydrous)N-Acetylmuramic acid in the periplasm. N-Acetyl-D-glucosamine(anhydrous)N-Acetylmuramyl-tripeptide amidase (periplasm), encoded by WP_089714848.1.
- N-Acetyl-D-glucosamine(anhydrous)N-Acetylmuramyl-tripeptide [periplasm] + H+ [periplasm] => N-Acetyl-D-glucosamine(anhydrous)N-Acetylmuramyl-tripeptide [cytosol] + H+ [cytosol]. GlcNAc-anhMurNAc tripeptide transport in via proton symport (periplasm), encoded by WP_089710707.1.
- N-Acetyl-D-glucosamine(anhydrous)N-Acetylmuramyl-tripeptide + H2O => L-alanine-D-glutamate-meso-2,6-diaminoheptanedioate + N-Acetyl-D-glucosamine(anhydrous)N-Acetylmuramic acid in the cytosol. N-Acetyl-D-glucosamine(anhydrous)N-Acetylmuramyl-tripeptide amidase, encoded by WP_089712114.1.
- L-alanine-D-glutamate-meso-2,6-diaminoheptanedioate + ATP + UDP-N-acetylmuramate => ADP + H+ + Phosphate + UDP-N-acetylmuramoyl-L-alanyl-D-gamma-glutamyl-meso-2,6-diaminopimelate in the cytosol. UDP-N-acetylmuramate:L-alanyl-gamma-D-glutamyl-meso-diaminopimelate ligase, encoded by WP_089711270.1.
- N-Acetyl-D-glucosamine(anhydrous)N-Acetylmuramyl-tripeptide + H2O => N-Acetyl-D-glucosamine + 1,6-anhydrous-N-Acetylmuramyl-tripeptide in the cytosol. N-Acetyl-D-glucosamine(anhydrous)N-Acetylmuramyl-tripeptide beta -1,4-N-acetylglucosaminidase, encoded by WP_089709833.1.
- 1,6-anhydrous-N-Acetylmuramyl-tripeptide + H2O => L-alanine-D-glutamate-meso-2,6-diaminoheptanedioate + 1,6-anhydrous-N-Acetylmuramate in the cytosol. Anhydrous-N-Acetylmuramyl-tripeptide amidase, encoded by WP_089712114.1.
- H2O + Two disacharide linked murein units, pentapeptide corsslinked tripeptide (A2pm->A2pm) (middle of chain) => Two linked disacharide pentapeptide and tripeptide murein units (uncrosslinked, middle of chain) in the periplasm. Murein L,D-endopeptidase (murein5px3p) (periplasm), encoded by WP_089710606.1 or WP_089711425.1 or WP_089712635.1 or WP_089712884.1 or WP_089715355.1.
- Two linked disacharide tetrapeptide and tripeptide murein units (uncrosslinked, middle of chain) => N-Acetyl-D-glucosamine(anhydrous)N-Acetylmuramyl-tripeptide + N-Acetyl-D-glucosamine(anhydrous)N-Acetylmuramyl-tetrapeptide in the periplasm. Murein lytic transglycosylase (murein4p3p) (periplasm), encoded by WP_089709585.1 or WP_089710715.1 or WP_089711236.1 or WP_089712076.1 or WP_089714896.1.